Organism: Gallus gallus

Inferred computationally, by protein orthology, from the curated human pathway; names of forms and residue numbers follow that pathway's proteins.

Steps:

Step 1: HINT1, HDAC1, and SIN3A bind CTNNB1 at the CCND1 promoter
Inputs: HDAC1 + HINT1 dimer + TCF/LEF:CTNNB1:CCND1 gene + SIN3A
Outputs: HINT1:HDAC1:SIN3A:TCF/LEF:CTNNB1:CCND1 gene
Location: nucleoplasm
Where:
  HINT1 dimer = complex of 2 HINT1
  TCF/LEF:CTNNB1:CCND1 gene = complex of TCF/LEF:CTNNB1, Ghost homologue of CCND1 gene
  TCF/LEF:CTNNB1 = complex of CTNNB1, TCF/LEF
  TCF/LEF = any of TCF7L1, TCF7L2, LEF1, TCF7
  HINT1:HDAC1:SIN3A:TCF/LEF:CTNNB1:CCND1 gene = complex of HDAC1, HINT1 dimer, TCF/LEF:CTNNB1:CCND1 gene, SIN3A
References, PMID: 22647378

Members (8): CTNNB1, HDAC1, HINT1, LEF1, SIN3A, TCF7, TCF7L1, TCF7L2

These steps make up the pathway: Regulation of MITF-M-dependent genes involved in cell cycle and proliferation
Reactome R-GGA-9825892

Parent pathway: MITF-M-dependent gene expression

References, PMID: 17182868, 25670789, 17371876, 20726948, 21258399, 15623583, 16455654, 18786412, 15716956, 31123060